Photosynthesis > photophosphorylation > cyclic electron flow
Elaeis guineensis, MapMan bin assignment (PLAZA 5.0)

Identifier: 1.1.6
Parent bin: Photosynthesis > photophosphorylation
Child terms with annotated genes: Photosynthesis > photophosphorylation > cyclic electron flow > PGR5-PGRL1 complex (4)

Photosynthesis > photophosphorylation > cyclic electron flow > PGR5-PGRL1 complex (4):
p5.00_sc00002_p0499, p5.00_sc00017_p0293, p5.00_sc00076_p0083, p5.00_sc00231_p0030
